# One carbon pool by folate - Andrographis paniculata
KEGG pathway apan00670
Organism: Andrographis paniculata (Eukaryotes > Plants > Eudicots > Acanthus family)
The steps and any description are KEGG's general ones. This genome's genes are matched to them by orthology.
Class: Metabolism > Metabolism of cofactors and vitamins

C1-unit interconversion, prokaryotes (module M00140, complete in this genome)
1) Tetrahydrofolate <=> 5,10-Methylenetetrahydrofolate. 5,10-Methylenetetrahydrofolate + Glycine + H2O <=> Tetrahydrofolate + L-Serine (R00945, EC 2.1.2.1). Catalysed by glycine hydroxymethyltransferase: 127243527, 127248353, 127249197, 127260930, 127261064, 127262296.
2) 5,10-Methylenetetrahydrofolate <=> 5,10-Methenyltetrahydrofolate. 5,10-Methylenetetrahydrofolate + NADP+ <=> 5,10-Methenyltetrahydrofolate + NADPH (R01220, EC 1.5.1.5). Catalysed by methylenetetrahydrofolate dehydrogenase (NADP+) / methenyltetrahydrofolate cyclohydrolase: 127251024, 127251724, 127262701.
3) 5,10-Methenyltetrahydrofolate <=> 10-Formyltetrahydrofolate. 5,10-Methenyltetrahydrofolate + H2O <=> 10-Formyltetrahydrofolate + H+ (R01655, EC 3.5.4.9). Catalysed by methylenetetrahydrofolate dehydrogenase (NADP+) / methenyltetrahydrofolate cyclohydrolase: 127251024, 127251724, 127262701.
4) 10-Formyltetrahydrofolate <=> Tetrahydrofolate. Tetrahydrofolate + Formate + ATP <=> ADP + Orthophosphate + 10-Formyltetrahydrofolate (R00943, EC 6.3.4.3). Catalysed by formate--tetrahydrofolate ligase: 127258868.

Methionine degradation (module M00035, partly present)
1) L-Methionine => S-Adenosyl-L-methionine. Orthophosphate + Diphosphate + S-Adenosyl-L-methionine <=> ATP + L-Methionine + H2O (R00177, EC 2.5.1.6). Catalysed by S-adenosylmethionine synthetase: 127239673, 127250893, 127252592, 127262208.
2) S-Adenosyl-L-methionine => S-Adenosyl-L-homocysteine. S-Adenosyl-L-methionine + DNA cytosine <=> S-Adenosyl-L-homocysteine + 5-Methylcytosine in DNA (R04858, EC 2.1.1.37). Catalysed by DNA (cytosine-5)-methyltransferase 1: 127253931, 127256025, 127260982; DNA (cytosine-5)-methyltransferase 3: 127260766.
3) S-Adenosyl-L-homocysteine => L-Homocysteine. S-Adenosyl-L-homocysteine + H2O <=> Adenosine + L-Homocysteine (R00192, EC 3.13.2.1). Catalysed by adenosylhomocysteinase: 127241974, 127249303, 127249304.
4) L-Serine + L-Homocysteine => L-Cystathionine. Reaction R01290. No gene is listed for this step.

Further reactions
Betaine aldehyde => Betaine. Betaine aldehyde + NAD+ + H2O <=> Betaine + NADH + 2 H+ (R02565, EC 1.2.1.8). Catalysed by betaine-aldehyde dehydrogenase: 127241734, 127241774, 127252780, 127255240; aldehyde dehydrogenase family 7 member A1: 127240224.
Betaine aldehyde => Betaine. Betaine aldehyde + NADP+ + H2O <=> Betaine + NADPH + 2 H+ (R02566, EC 1.2.1.8). Catalysed by betaine-aldehyde dehydrogenase: 127241734, 127241774, 127252780, 127255240; aldehyde dehydrogenase family 7 member A1: 127240224.
Tetrahydrofolate <=> 5,10-Methylenetetrahydrofolate. [Protein]-S8-aminomethyldihydrolipoyllysine + Tetrahydrofolate <=> Dihydrolipoylprotein + 5,10-Methylenetetrahydrofolate + Ammonia (R04125, EC 2.1.2.10). Catalysed by glycine cleavage system T protein (aminomethyltransferase): 127247661.
5,10-Methylenetetrahydrofolate <=> Dihydrofolate. dUMP + 5,10-Methylenetetrahydrofolate <=> Dihydrofolate + dTMP (R02101, EC 2.1.1.45). Catalysed by dihydrofolate reductase / thymidylate synthase: 127265234.
Dihydrofolate <=> Tetrahydrofolate. Tetrahydrofolate + NAD+ <=> Dihydrofolate + NADH + H+ (R00936, EC 1.5.1.3). Catalysed by dihydrofolate reductase / thymidylate synthase: 127265234.
Dihydrofolate <=> Tetrahydrofolate. Tetrahydrofolate + NADP+ <=> Dihydrofolate + NADPH + H+ (R00939, EC 1.5.1.3). Catalysed by dihydrofolate reductase / thymidylate synthase: 127265234.
5,10-Methylenetetrahydrofolate => 5-Methyltetrahydrofolate. 5-Methyltetrahydrofolate + NAD+ <=> 5,10-Methylenetetrahydrofolate + NADH + H+ (R07168, EC 1.5.1.54). Catalysed by methylenetetrahydrofolate reductase (NADH): 127242638.
5,10-Methenyltetrahydrofolate => Folinic acid. Folinic acid <=> 5,10-Methenyltetrahydrofolate + H2O (R02300, EC 2.1.2.10). Catalysed by glycine cleavage system T protein (aminomethyltransferase): 127247661.
Folinic acid => 5,10-Methenyltetrahydrofolate. ATP + Folinic acid + H+ <=> ADP + Orthophosphate + 5,10-Methenyltetrahydrofolate (R02301, EC 6.3.3.2). Catalysed by 5-formyltetrahydrofolate cyclo-ligase: 127255185, 127257530.
5,10-Methenyltetrahydrofolate => Tetrahydrofolate. 5'-Phosphoribosylglycinamide + 5,10-Methenyltetrahydrofolate + H2O <=> 5'-Phosphoribosyl-N-formylglycinamide + Tetrahydrofolate (R04326, EC 2.1.2.2). Catalysed by phosphoribosylglycinamide formyltransferase: 127249468.
10-Formyltetrahydrofolate => Tetrahydrofolate. 10-Formyltetrahydrofolate + H2O <=> Formate + Tetrahydrofolate (R00944, EC 3.5.1.10). Catalysed by formyltetrahydrofolate deformylase: 127240063.
10-Formyltetrahydrofolate <=> Tetrahydrofolate. 10-Formyltetrahydrofolate + 5'-Phosphoribosylglycinamide <=> Tetrahydrofolate + 5'-Phosphoribosyl-N-formylglycinamide (R04325, EC 2.1.2.2). Catalysed by phosphoribosylglycinamide formyltransferase: 127249468.
10-Formyltetrahydrofolate <=> Tetrahydrofolate. 10-Formyltetrahydrofolate + 1-(5'-Phosphoribosyl)-5-amino-4-imidazolecarboxamide <=> Tetrahydrofolate + 1-(5'-Phosphoribosyl)-5-formamido-4-imidazolecarboxamide (R04560, EC 2.1.2.3). Catalysed by phosphoribosylaminoimidazolecarboxamide formyltransferase / IMP cyclohydrolase: 127239926.
L-Homocysteine => L-Methionine. S-Methyl-L-methionine + L-Homocysteine <=> 2 L-Methionine (R11063, EC 2.1.1.10). Catalysed by homocysteine S-methyltransferase: 127242950, 127249248, 127261777.
Folate => Tetrahydrofolate. Tetrahydrofolate + 2 NAD+ <=> Folate + 2 NADH + 2 H+ (R00937, EC 1.5.1.3). Catalysed by dihydrofolate reductase / thymidylate synthase: 127265234.
Folate => Tetrahydrofolate. Tetrahydrofolate + 2 NADP+ <=> Folate + 2 NADPH + 2 H+ (R00940, EC 1.5.1.3). Catalysed by dihydrofolate reductase / thymidylate synthase: 127265234.
Folate <=> Dihydrofolate. Dihydrofolate + NAD+ <=> Folate + NADH + H+ (R02235, EC 1.5.1.3). Catalysed by dihydrofolate reductase / thymidylate synthase: 127265234.
Folate <=> Dihydrofolate. Dihydrofolate + NADP+ <=> Folate + NADPH + H+ (R02236, EC 1.5.1.3). Catalysed by dihydrofolate reductase / thymidylate synthase: 127265234.

Other genes on the map
127243419: glycine dehydrogenase (decarboxylating), mitochondrial [K00281; EC 1.4.4.2]
127250125: dihydrolipoyl dehydrogenase 1, mitochondrial-like [K00382; EC 1.8.1.4]
127250682: dihydrolipoyl dehydrogenase 2, chloroplastic-like [K00382; EC 1.8.1.4]
127261244: dihydrolipoyl dehydrogenase 2, chloroplastic [K00382; EC 1.8.1.4]
127247265: glycine cleavage system H protein 2, mitochondrial-like [K02437]
127249947: glycine cleavage system H protein 2, mitochondrial [K02437]
127255371: glycine cleavage system H protein, mitochondrial-like [K02437]

Modules complete in this genome
C1-unit interconversion, prokaryotes (M00140)
Glycine cleavage system (M00621)
